Organism: Tripterygium wilfordii
Source: MapMan bin assignment (PLAZA 5.0)

Genes assigned to this bin (2):
- TWI32G0544
- TWI34G1342

MapMan bin: Chromatin organisation > histone chaperone activities > FACT histone chaperone complex > component SPT16
Identifier: 12.2.2.1
Parent bin: Chromatin organisation > histone chaperone activities > FACT histone chaperone complex
